MapMan bin: RNA processing > organelle machinery > ribonuclease activities > endoribonuclease (RNC3/4)
Species: Tripterygium wilfordii
Database: MapMan bin assignment (PLAZA 5.0)
Identifier: 16.11.1.8
Parent bin: RNA processing > organelle machinery > ribonuclease activities

Genes assigned to this bin (1):
- TWI31G1228
